A KEGG organism pathway
Organism: Rhinichthys klamathensis goyatoka (western speckled dace) (Eukaryotes > Animals > Fishes > Cypriniformes)
Projected from a reference pathway through KEGG orthologs, so not all of it need apply to this organism.

[Reaction sequence 1]
1. N-Acylsphingosine => Galactosylceramide. UDP-alpha-D-galactose + N-Acylsphingosine <=> UDP + Galactosylceramide (R01500, EC 2.4.1.47). Catalysed by ceramide galactosyltransferase: ugt8 (130089532).
2. Galactosylceramide => Sulfatide. 3'-Phosphoadenylyl sulfate + Galactosylceramide <=> Adenosine 3',5'-bisphosphate + Sulfatide (R04017, EC 2.8.2.11). Catalysed by galactosylceramide sulfotransferase: 130078012, gal3st1a (130088113), gal3st1b (130094884).
3. New starting compound: 1-Alkyl-2-acylglycerol => Galactosyl-1-alkyl-2-acylglycerol. 1-Alkyl-2-acylglycerol + UDP-alpha-D-galactose <=> Galactosyl-1-alkyl-2-acylglycerol + UDP (R10804, EC 2.4.1.47). Catalysed by ceramide galactosyltransferase: ugt8.
4. Galactosyl-1-alkyl-2-acylglycerol => Seminolipid. 3'-Phosphoadenylyl sulfate + Galactosyl-1-alkyl-2-acylglycerol <=> Adenosine 3',5'-bisphosphate + Seminolipid (R10805, EC 2.8.2.11). Catalysed by galactosylceramide sulfotransferase: 130078012, gal3st1a, gal3st1b.

[Further reactions]
* 1-(1-Alkenyl)-sn-glycero-3-phosphocholine => sn-Glycero-3-phosphocholine. 1-(1-Alkenyl)-sn-glycero-3-phosphocholine + H2O <=> Aldehyde + sn-Glycero-3-phosphocholine (R02745, EC 3.3.2.2). Catalysed by alkenylglycerophosphocholine hydrolase: tmem86b (130075239), tmem86a (130086012).
* sn-Glycero-3-phosphoethanolamine => 1-(1-Alkenyl)-sn-glycero-3-phosphoethanolamine. 1-(1-Alkenyl)-sn-glycero-3-phosphoethanolamine + H2O <=> Aldehyde + sn-Glycero-3-phosphoethanolamine (R03415, EC 3.3.2.2). Catalysed by alkenylglycerophosphocholine hydrolase: tmem86b, tmem86a.
* 1-(1-Alkenyl)-sn-glycero-3-phosphoethanolamine => O-1-Alk-1-enyl-2-acyl-sn-glycero-3-phosphoethanolamine. Acyl-CoA + 1-(1-Alkenyl)-sn-glycero-3-phosphoethanolamine <=> CoA + O-1-Alk-1-enyl-2-acyl-sn-glycero-3-phosphoethanolamine (R04413, EC 2.3.1.121). Catalysed by lysophospholipid acyltransferase: lpcat4 (130071083).
* O-1-Alk-1-enyl-2-acyl-sn-glycero-3-phosphoethanolamine => 1-(1-Alkenyl)-sn-glycero-3-phosphoethanolamine. O-1-Alk-1-enyl-2-acyl-sn-glycero-3-phosphoethanolamine + H2O <=> 1-(1-Alkenyl)-sn-glycero-3-phosphoethanolamine + Carboxylate (R07379, EC 3.1.1.4). Catalysed by secretory phospholipase A2: pla2g10 (130071031), proca1 (130077828), pla2g1b (130081855), pla2g12b (130084280), pla2g12a (130097609); phospholipase B1, membrane-associated: plb1 (130073461), si:dkey-177p2.18 (130091842); cytosolic phospholipase A2: pla2g4f.1 (130070612), pla2g4f.2 (130070613), pla2g4aa (130079412), 130088372, pla2g4ab (130102974); calcium-independent phospholipase A2: pla2g6 (130103424); HRAS-like suppressor 3: 130089768.
* 1-(1-Alkenyl)-sn-glycero-3-phosphoethanolamine => 1-(1-Alkenyl)-sn-glycerol. 1-(1-Alkenyl)-sn-glycero-3-phosphoethanolamine + H2O <=> 1-(1-Alkenyl)-sn-glycerol + Ethanolamine phosphate (R07380, EC 3.1.4.-). Catalysed by ectonucleotide pyrophosphatase/phosphodiesterase family member 6: enpp6 (130078676).
* 1-(1-Alkenyl)-sn-glycero-3-phosphoethanolamine => 1-(1-Alkenyl)-sn-glycero-3-phosphate. 1-(1-Alkenyl)-sn-glycero-3-phosphoethanolamine + H2O <=> 1-(1-Alkenyl)-sn-glycero-3-phosphate + Ethanolamine (R07388, EC 3.1.4.39). Catalysed by ectonucleotide pyrophosphatase/phosphodiesterase family member 2: enpp2 (130090063), enpp2l (130092427); lysophospholipase D: gdpd1 (130077825), gdpd3b (130080605), gdpd3a (130090658).
* O-1-Alk-1-enyl-2-acyl-sn-glycero-3-phosphoethanolamine <=> 1-Alkenyl-2-acylglycerol. O-1-Alk-1-enyl-2-acyl-sn-glycero-3-phosphoethanolamine + CMP <=> 1-Alkenyl-2-acylglycerol + CDP-ethanolamine (R07384, EC 2.7.8.1). Catalysed by ethanolaminephosphotransferase: selenoi (130075070); choline/ethanolamine phosphotransferase: cept1b (130072694), cept1a (130091671).
* O-1-Alk-1-enyl-2-acyl-sn-glycero-3-phosphoethanolamine => 2-Acyl-1-(1-alkenyl)-sn-glycero-3-phosphate. O-1-Alk-1-enyl-2-acyl-sn-glycero-3-phosphoethanolamine + H2O <=> 2-Acyl-1-(1-alkenyl)-sn-glycero-3-phosphate + Ethanolamine (R07385, EC 3.1.4.4). Catalysed by phospholipase D1/2: pld1a (130070950), pld2 (130072039), pld1b (130083992), si:ch211-168k14.2 (130094392); phospholipase D3/4: pld3 (130069961), 130085686.
* 1-Alkyl-2-acetyl-sn-glycerol => 2-Acetyl-1-alkyl-sn-glycero-3-phosphocholine. CDP-choline + 1-Alkyl-2-acetyl-sn-glycerol <=> CMP + 2-Acetyl-1-alkyl-sn-glycero-3-phosphocholine (R04321, EC 2.7.8.2). Catalysed by diacylglycerol cholinephosphotransferase: chpt1 (130072305); choline/ethanolamine phosphotransferase: cept1b, cept1a.
* 2-Acetyl-1-alkyl-sn-glycero-3-phosphocholine => 1-Organyl-2-lyso-sn-glycero-3-phosphocholine. 2-Acetyl-1-alkyl-sn-glycero-3-phosphocholine + H2O <=> 1-Organyl-2-lyso-sn-glycero-3-phosphocholine + Acetate (R04452, EC 3.1.1.47). Catalysed by platelet-activating factor acetylhydrolase: pla2g7 (130102944); platelet-activating factor acetylhydrolase IB subunit alpha: pafah1b1b (130095465), pafah1b1a (130096793); platelet-activating factor acetylhydrolase IB subunit beta/gamma: pafah1b2 (130068913), pafah1b3 (130103643).
* 1-Organyl-2-lyso-sn-glycero-3-phosphocholine => 2-Acetyl-1-alkyl-sn-glycero-3-phosphocholine. Acetyl-CoA + 1-Organyl-2-lyso-sn-glycero-3-phosphocholine <=> CoA + 2-Acetyl-1-alkyl-sn-glycero-3-phosphocholine (R03437, EC 2.3.1.67). Catalysed by lysophosphatidylcholine acyltransferase / lyso-PAF acetyltransferase: 130090414, lpcat2 (130099636), lpcat1 (130106548); lysophospholipid acyltransferase: lpcat4.
* 1-Organyl-2-lyso-sn-glycero-3-phosphocholine => 1-Radyl-2-acyl-sn-glycero-3-phosphocholine. Acyl-CoA + 1-Organyl-2-lyso-sn-glycero-3-phosphocholine <=> CoA + 1-Radyl-2-acyl-sn-glycero-3-phosphocholine (R03438, EC 2.3.1.23). Catalysed by lysophosphatidylcholine acyltransferase / lyso-PAF acetyltransferase: 130090414, lpcat2, lpcat1.
* 1-Radyl-2-acyl-sn-glycero-3-phosphocholine => 1-Organyl-2-lyso-sn-glycero-3-phosphocholine. 1-Radyl-2-acyl-sn-glycero-3-phosphocholine + H2O <=> 1-Organyl-2-lyso-sn-glycero-3-phosphocholine + Carboxylate (R07387, EC 3.1.1.4). Catalysed by secretory phospholipase A2: pla2g10, proca1, pla2g1b, pla2g12b, pla2g12a; phospholipase B1, membrane-associated: plb1, si:dkey-177p2.18; cytosolic phospholipase A2: pla2g4f.1, pla2g4f.2, pla2g4aa, 130088372, pla2g4ab; calcium-independent phospholipase A2: pla2g6; HRAS-like suppressor 3: 130089768.
* 2-Acyl-1-alkyl-sn-glycero-3-phosphate => 1-Alkyl-2-acylglycerol. 2-Acyl-1-alkyl-sn-glycero-3-phosphate + H2O <=> 1-Alkyl-2-acylglycerol + Orthophosphate (R04162, EC 3.1.3.4). Catalysed by phospholipid phosphatase: ppap2d (130069073), plpp1b (130076727), plpp1a (130087131), plpp2b (130089170), plpp3 (130096132), plpp2a (130105596).
* 1-Alkyl-2-acylglycerol => 1-Alkyl-2-acylglycerophosphoethanolamine. CDP-ethanolamine + 1-Alkyl-2-acylglycerol <=> CMP + 1-Alkyl-2-acylglycerophosphoethanolamine (R06364, EC 2.7.8.1). Catalysed by ethanolaminephosphotransferase: selenoi; choline/ethanolamine phosphotransferase: cept1b, cept1a.
* 1-Alkyl-2-acylglycerophosphoethanolamine => O-1-Alk-1-enyl-2-acyl-sn-glycero-3-phosphoethanolamine. 1-Alkyl-2-acylglycerophosphoethanolamine + 2 Ferrocytochrome b5 + Oxygen + 2 H+ <=> O-1-Alk-1-enyl-2-acyl-sn-glycero-3-phosphoethanolamine + 2 Ferricytochrome b5 + 2 H2O (R04571, EC 1.14.19.77). Catalysed by plasmanylethanolamine desaturase: peds1b (130071755), peds1a (130087556).
* 1-Alkyl-2-acylglycerol => 1-Radyl-2-acyl-sn-glycero-3-phosphocholine. 1-Alkyl-2-acylglycerol + CDP-choline <=> 1-Radyl-2-acyl-sn-glycero-3-phosphocholine + CMP (R07389, EC 2.7.8.2). Catalysed by diacylglycerol cholinephosphotransferase: chpt1; choline/ethanolamine phosphotransferase: cept1b, cept1a.
* Acylglycerone phosphate => O-Alkylglycerone phosphate. Acylglycerone phosphate + Long-chain alcohol <=> O-Alkylglycerone phosphate + Long-chain acid anion (R04311, EC 2.5.1.26). Catalysed by alkyldihydroxyacetonephosphate synthase: 130103625.

This pathway is Ether lipid metabolism - Rhinichthys klamathensis goyatoka (western speckled dace).
KEGG pathway rkg00565
Class: Metabolism > Lipid metabolism

[Modules complete in this genome]
* Sulfoglycolipids biosynthesis, ceramide/1-alkyl-2-acylglycerol => sulfatide/seminolipid (M00067)
